Pyridoxine 5'-phosphate biosynthesis in Methylovorus glucosotrophus SIP3-4

Class: Cofactor biosynthesis. Proteins placed by automatic annotation (unreviewed entries).

Sub-pathway: pyridoxine 5'-phosphate from D-erythrose 4-phosphate
Step 3 of 5: phosphoserine transaminase (EC 2.6.1.52). Genes: serC (Msip34_1534, C6XE04)
  4-(phosphooxy)-L-threonine + 2-oxoglutarate = (R)-3-hydroxy-2-oxo-4-phosphooxybutanoate + L-glutamate [RHEA:16573]
  O-phospho-L-serine + 2-oxoglutarate = 3-phosphooxypyruvate + L-glutamate [RHEA:14329]
Step 4 of 5: 4-hydroxythreonine-4-phosphate dehydrogenase (EC 1.1.1.262). Genes: pdxA (Msip34_0577, C6X9K5)
  4-(phosphooxy)-L-threonine + NAD(+) = 3-amino-2-oxopropyl phosphate + CO2 + NADH [RHEA:32275]
Step 5 of 5: pyridoxine 5'-phosphate synthase (EC 2.6.99.2). Genes: pdxJ (Msip34_1777, C6X6M9)
  3-amino-2-oxopropyl phosphate + 1-deoxy-D-xylulose 5-phosphate = pyridoxine 5'-phosphate + phosphate + 2 H2O + H(+) [RHEA:15265]
